DNA replication in Microscilla marina ATCC 23134

Class: Genetic information processing. Proteins placed by automatic annotation (unreviewed entries).

Member: ribonucleoside-diphosphate reductase (EC 1.17.4.1). Genes: M23134_01234 (A1ZFY6), M23134_02469 (A1ZZT2)
  a 2'-deoxyribonucleoside 5'-diphosphate + [thioredoxin]-disulfide + H2O = a ribonucleoside 5'-diphosphate + [thioredoxin]-dithiol [RHEA:23252]
